9 > 4 > 8 > 1 > 1
Solanum tuberosum, MapMan bin assignment (Mercator4 v7, UniTato)

Identifier: 9.4.8.1.1
Parent bin: Redox homeostasis > ascorbate-based redox regulation > ascorbate metabolism > L-galactose biosynthesis pathway

Genes assigned to this bin (3):
- Soltu.DM.02G007110
- Soltu.DM.02G025970
- Soltu.DM.06G017000
